Regulon: Pbr004535.1 targets
Species: Pyrus bretschneideri
Database: PlantRegMap
Method: promoter scan with the factor's binding motif, no further support

Genes with the motif in their promoter (94):
Pbr000096.1, Pbr000397.1, Pbr000520.1, Pbr002410.1, Pbr002624.1, Pbr002857.1, Pbr003178.1, Pbr004137.1, Pbr004237.1, Pbr004355.1, Pbr004426.1, Pbr004591.1, Pbr005508.1, Pbr005887.1, Pbr006920.1, Pbr007022.1, Pbr007452.1, Pbr007832.1, Pbr007877.1, Pbr008633.1, Pbr008729.1, Pbr009292.1, Pbr009881.1, Pbr011578.1, Pbr011881.1,
Pbr012454.1, Pbr013289.1, Pbr013466.3, Pbr014062.1, Pbr015035.1, Pbr015159.1, Pbr015526.2, Pbr015827.1, Pbr015954.1, Pbr016046.1, Pbr017507.1, Pbr017913.2, Pbr018113.1, Pbr018468.1, Pbr018563.2, Pbr018758.1, Pbr018819.1, Pbr018821.1, Pbr018837.1, Pbr019108.1, Pbr019809.1, Pbr019872.1, Pbr020346.1, Pbr021632.1, Pbr021754.1,
Pbr021899.1, Pbr022374.1, Pbr022858.1, Pbr023379.1, Pbr024645.1, Pbr024753.1, Pbr025026.1, Pbr025131.1, Pbr025867.1, Pbr026037.1, Pbr026199.1, Pbr027461.1, Pbr027649.1, Pbr028977.1, Pbr029140.1, Pbr029322.1, Pbr029513.1, Pbr029654.1, Pbr030280.1, Pbr031619.1, Pbr032061.1, Pbr032245.1, Pbr033807.1, Pbr033933.1, Pbr034194.1,
Pbr034327.1, Pbr034589.1, Pbr035911.2, Pbr035912.4, Pbr036390.1, Pbr037369.1, Pbr039469.1, Pbr040729.1, Pbr041033.1, Pbr041271.1, Pbr041367.1, Pbr041780.1, Pbr041924.1, Pbr042339.1, Pbr042624.1, Pbr042779.1, Pbr042830.1, Pbr042837.1, Pbr042845.1
